# Glycosaminoglycan degradation - Sorex fumeus (smoky shrew)
KEGG pathway sfum00531
Organism: Sorex fumeus (smoky shrew) (Eukaryotes > Animals > Mammals > Eulipotyphla)
Projected from a reference pathway through KEGG orthologs, so not all of it need apply to this organism.
Class: Metabolism > Glycan biosynthesis and metabolism

[Heparan sulfate degradation (module M00078, complete in this genome)]
1) Heparan sulfate <=> (GlcA)2 (GlcN)1 (GlcNAc)1 (LIdoA)1 (S)4. Heparan sulfate + H2O <=> Heparan sulfate + G13034 (R07811, EC 3.2.1.166, 3.2.1.-). Catalysed by heparanase: HPSE (130020548); heparanase 2: HPSE2 (130029767).
2) (GlcA)2 (GlcN)1 (GlcNAc)1 (LIdoA)1 (S)4 => (GlcA)2 (GlcN)1 (GlcNAc)1 (LIdoA)1 (S)3. G13034 + H2O <=> G13035 + Sulfate (R07812, EC 3.1.6.13). Catalysed by iduronate 2-sulfatase: 130031708, IDS (130038404).
3) (GlcA)2 (GlcN)1 (GlcNAc)1 (LIdoA)1 (S)3 => (GlcA)2 (GlcN)1 (GlcNAc)1 (S)3. G13035 + H2O <=> G13036 + L-Iduronic acid (R07813, EC 3.2.1.76). Catalysed by L-iduronidase: IDUA (130030268).
4) (GlcA)2 (GlcN)1 (GlcNAc)1 (S)3 => (GlcA)2 (GlcN)1 (GlcNAc)1 (S)2. G13036 + H2O <=> G13037 + Sulfate (R07814, EC 3.10.1.1). Catalysed by N-sulfoglucosamine sulfohydrolase: SGSH (130024941).
5) (GlcA)2 (GlcN)1 (GlcNAc)1 (S)2 => (GlcA)2 (GlcNAc)2 (S)2. Acetyl-CoA + G13037 <=> CoA + G13038 (R07815, EC 2.3.1.78). Catalysed by heparan-alpha-glucosaminide N-acetyltransferase: HGSNAT (130026139).
6) (GlcA)2 (GlcNAc)2 (S)2 => (GlcA)2 (GlcNAc)1 (S)2. G13038 + H2O <=> G13039 + N-Acetyl-D-glucosamine (R07816, EC 3.2.1.50). Catalysed by alpha-N-acetylglucosaminidase: NAGLU (130035525).
7) (GlcA)2 (GlcNAc)1 (S)2 => (GlcA)2 (GlcNAc)1 (S)1. Reaction R07817. No gene is listed for this step.
8) (GlcA)2 (GlcNAc)1 (S)1 => (GlcA)1 (GlcNAc)1 (S)1. G13040 + H2O <=> G09660 + D-Glucuronate (R07818, EC 3.2.1.31). Catalysed by beta-glucuronidase: GUSB (130044969).
9) (GlcA)1 (GlcNAc)1 (S)1 => (GlcA)1 (GlcNAc)1. G09660 + H2O <=> G02632 + Sulfate (R07819, EC 3.1.6.14). Catalysed by N-acetylglucosamine-6-sulfatase: GNS (130038937).

[Keratan sulfate degradation (module M00079, complete in this genome)]
1) Keratan sulfate => (Gal)2 (GlcNAc)2 (S)3. Reaction R07805. No gene is listed for this step.
2) (Gal)2 (GlcNAc)2 (S)3 => (Gal)2 (GlcNAc)2 (S)2. G01945 + H2O <=> G01977 + Sulfate (R07806, EC 3.1.6.4). Catalysed by N-acetylgalactosamine-6-sulfatase: GALNS (130043332).
3) (Gal)2 (GlcNAc)2 (S)2 => (Gal)1 (GlcNAc)2 (S)2. G01977 + H2O <=> G13073 + D-Galactose (R07807, EC 3.2.1.23). Catalysed by beta-galactosidase: GLB1 (130037534).
4) (Gal)1 (GlcNAc)2 (S)2 => (Gal)1 (GlcNAc)2 (S)1. G13073 + H2O <=> G13074 + Sulfate (R07808, EC 3.1.6.14). Catalysed by N-acetylglucosamine-6-sulfatase: GNS.
5) (Gal)1 (GlcNAc)2 (S)1 => (Gal)1 (GlcNAc)1 (S)1. G13074 + H2O <=> G01391 + N-Acetyl-D-glucosamine (R07809, EC 3.2.1.52). Catalysed by hexosaminidase: 130021695, 130021708, HEXA (130036891).
Alternative to steps 4-5: (Gal)1 (GlcNAc)2 (S)2 => (Gal)1 (GlcNAc)1 (S)1. G13073 + H2O <=> G01391 + N-Acetyl-D-glucosamine 6-sulfate (R07810, EC 3.2.1.52). Catalysed by hexosaminidase: 130021695, 130021708, HEXA.

[Dermatan sulfate degradation (module M00076, complete in this genome)]
1) Dermatan sulfate => (GalNAc)2 (GlcA)1 (LIdoA)1 (S)3. Reaction R07820. No gene is listed for this step.
2) (GalNAc)2 (GlcA)1 (LIdoA)1 (S)3 => (GalNAc)2 (GlcA)1 (LIdoA)1 (S)2. G13041 + H2O <=> G13042 + Sulfate (R07821, EC 3.1.6.13). Catalysed by iduronate 2-sulfatase: 130031708, IDS.
3) (GalNAc)2 (GlcA)1 (LIdoA)1 (S)2 => (GalNAc)2 (GlcA)1 (S)2. G13042 + H2O <=> G12336 + L-Iduronic acid (R07822, EC 3.2.1.76). Catalysed by L-iduronidase: IDUA.
4) (GalNAc)2 (GlcA)1 (S)2 => (GalNAc)2 (GlcA)1 (S)1. G12336 + H2O <=> G13043 + Sulfate (R07823, EC 3.1.6.12). Catalysed by arylsulfatase B: ARSB (130021700).
5) (GalNAc)2 (GlcA)1 (S)1 => DWA-2. G13043 + H2O <=> DWA-2 + N-Acetylgalactosamine (R07824, EC 3.2.1.35). Catalysed by hyaluronoglucosaminidase: 130027602, 130027603, HYAL4 (130027605), 130027606, 130027608, 130027609, 130027610, 130027611, 130027612, 130027615, 130027618, 130027619, 130027620, 130027621, 130027622, 130027624, 130027625, 130027626, 130027627, 130027629, 130027630, 130027633, 130027634, 130027635, 130027636, 130027637, 130027638, 130027639, HYAL2 (130037275), HYAL1 (130037277), HYAL3 (130037278).

[Further reactions]
(GalNAc)2 (GlcA)1 (S)2 => DWA-2. G12336 + H2O <=> DWA-2 + N-Acetylgalactosamine 4-sulfate (R07825, EC 3.2.1.35). Catalysed by hyaluronoglucosaminidase: 130027602, 130027603, HYAL4, 130027606, 130027608, 130027609, 130027610, 130027611, 130027612, 130027615, 130027618, 130027619, 130027620, 130027621, 130027622, 130027624, 130027625, 130027626, 130027627, 130027629, 130027630, 130027633, 130027634, 130027635, 130027636, 130027637, 130027638, 130027639, HYAL2, HYAL1, HYAL3.
Hyaluronic acid => (GlcA)2 (GlcNAc)2. Hyaluronic acid + H2O <=> Hyaluronic acid + G00526 (R10905, EC 3.2.1.35). Catalysed by hyaluronoglucosaminidase: 130027602, 130027603, HYAL4, 130027606, 130027608, 130027609, 130027610, 130027611, 130027612, 130027615, 130027618, 130027619, 130027620, 130027621, 130027622, 130027624, 130027625, 130027626, 130027627, 130027629, 130027630, 130027633, 130027634, 130027635, 130027636, 130027637, 130027638, 130027639, HYAL2, HYAL1, HYAL3.
(GlcA)2 (GlcNAc)2 => (GlcA)1 (GlcNAc)2. G00526 + H2O <=> G00711 + D-Glucuronate (R10830, EC 3.2.1.31). Catalysed by beta-glucuronidase: GUSB.

[Modules complete in this genome]
Dermatan sulfate degradation (M00076)
Chondroitin sulfate degradation (M00077)
Heparan sulfate degradation (M00078)
Keratan sulfate degradation (M00079)
